# Foxred1
Organism: Mus musculus (translated from human by orthology)
Identifier: Q3TQB2
Protein name: FAD-dependent oxidoreductase domain-containing protein 1

Regulation collected from pathway and interaction resources:
- Ar (Androgen receptor) regulates transcription of Foxred1 [HTRIdb; PMID 20610535]
- E2f4 (Transcription factor E2F4) regulates transcription of Foxred1 [HTRIdb; PMID 17531812]